# RNA processing > pre-mRNA splicing > U2-type-intron-specific major spliceosome > U2 small nuclear ribonucleoprotein particle (snRNP) > splicing factor 3A complex > component SF3A1

Organism: Salvia bowleyana
Source: MapMan bin assignment (PLAZA 5.0)

Genes assigned to this bin (1):
- SalBow8G2582

Identifier: 16.2.1.2.3.1
Parent bin: RNA processing > pre-mRNA splicing > U2-type-intron-specific major spliceosome > U2 small nuclear ribonucleoprotein particle (snRNP) > splicing factor 3A complex
